Organism: Streptococcus hyointestinalis. Proteins placed by automatic annotation (unreviewed entries).

Sub-pathway: FMN from riboflavin (ATP route)
Step 1 of 1: riboflavin kinase (EC 2.7.1.26); FAD synthase (EC 2.7.7.2). Genes: ribC (NCTC12224_01760, A0A380KC82)
  riboflavin + ATP = FMN + ADP + H(+) [RHEA:14357]
  FMN + ATP + H(+) = FAD + diphosphate [RHEA:17237]

Pathway: FMN biosynthesis (cofactor biosynthesis) in Streptococcus hyointestinalis.
